Organism: Rattus norvegicus (translated from human by orthology)
Evidence: text mining, prediction, high-throughput screens or automatic expansion of pathway diagrams; not curated as such by hand

Text-mined or predicted regulation:
Transcription factors without a cited paper, each regulates transcription of [this gene product]: Atf2 [ReMap, DoRothEA confidence D]; E2f4, Esr1, Ets1, Foxa1, Gata2, Gata3, Hnf4a, Mitf, Prdm14, Tfap2c [PAZAR, DoRothEA confidence D]; Tp53 [PAZAR, ReMap, DoRothEA confidence B]

Target: Rpl39l2
Identifier: A0A0H2UI11